Organism: Lutimaribacter saemankumensis. Proteins placed by automatic annotation (unreviewed entries).

Other members. Genes: SAMN05421850_102290 (A0A1G8JV01)

Pathway: L-phenylalanine degradation (amino-acid degradation) in Lutimaribacter saemankumensis.
